DUMP biosynthesis in Roseovarius gaetbuli

Class: Pyrimidine metabolism. Proteins placed by automatic annotation (unreviewed entries).

Sub-pathway: dUMP from dCTP (dUTP route)
Step 2 of 2: dUTP diphosphatase (EC 3.6.1.23). Genes: dut (ROG8370_01283, A0A1X6YVL9)
  dUTP + H2O = dUMP + diphosphate + H(+) [RHEA:10248]
